2754044.3 (emmamglass/ProbioticsAndWomensHealth): Butanoate metabolism
Organism: Centipeda timonae
7 reactions and 4 genes.
The model file names no subsystems; reactions are grouped by the subsystem or pathway that their identifiers have in BiGG, VMH, KEGG or MetaCyc, so a group may be only a fragment of its pathway.
Gene identifiers with a prefix, such as mmar:MODMU_1341, appear to be sequence matches in KEGG and can belong to other species.

- (S,S)-2,3-Butanediol + NAD <-> NADH + H+ + ACTN in the cytosol. (S,S)-Butane-2,3-diol:NAD+ oxidoreductase (EC 1.1.1.76), encoded by mmar:MODMU_1341.
- ACTN + NAD <-> DTYL + NADH + H+ in the cytosol. Acetoin:NAD+ oxidoreductase (EC 1.1.1.-, 1.1.1.304, 1.1.1.5), encoded by mmar:MODMU_1341.
- (-)-acetoin + NAD <-> NADH + H+ + DTYL in the cytosol. (R)-Acetoin:NAD+ oxidoreductase (EC 1.1.1.303), encoded by pnp:IJ22_26630.
- BDOH + NAD <-> NADH + H+ + ACTN in the cytosol. (R,R)-Butane-2,3-diol:NAD+ oxidoreductase (EC 1.1.1.4), encoded by pnp:IJ22_26630.
- Butanal + NADH + H+ <-> n-Butanol + NAD in the cytosol. rxn02527 (EC 1.1.1.-), encoded by cbi:CLJ_B1524.
- NADPH + H+ + Butanal <-> NADP + n-Butanol in the cytosol. ENZRXN-201-RXN (EC 1.1.1.-), encoded by cbi:CLJ_B1524.
- D-Malate + NAD <-> NADH + CO2 + Pyruvate in the cytosol. (R)-Malate:NAD+ oxidoreductase (decarboxylating) (EC 1.1.1.83), encoded by selt:BCS37_05120.